Lipoprotein biosynthesis (N-acyl transfer) in Chromobacterium violaceum

Class: Protein modification. Proteins placed by automatic annotation (unreviewed entries).

Member: apolipoprotein N-acyltransferase (EC 2.3.1.269). Genes: lnt (CBW21_03140, A0A202BFK8)
  N-terminal S-1,2-diacyl-sn-glyceryl-L-cysteinyl-[lipoprotein] + a glycerophospholipid = N-acyl-S-1,2-diacyl-sn-glyceryl-L-cysteinyl-[lipoprotein] + a 2-acyl-sn-glycero-3-phospholipid + H(+) [RHEA:48228]
